Organism: Davidia involucrata
Source: MapMan bin assignment (PLAZA 5.0)

Genes assigned to this bin (9):
Dinv01339, Dinv04278, Dinv11303, Dinv22218, Dinv22905, Dinv32996, Dinv38330, Dinv40820, Dinv44430

MapMan bin: Solute transport > carrier-mediated transport > CPA superfamily > CPA-1 family > proton:cation antiporter (NHX)
Identifier: 24.2.8.1.1
Parent bin: Solute transport > carrier-mediated transport > CPA superfamily > CPA-1 family
